EMBL GEMs Azovibrio restrictus DSM 23866: Anaplerotic Reactions
Organism: Azovibrio restrictus DSM 23866
6 reactions and 6 genes.
The model file names no subsystems; reactions are grouped by the subsystem or pathway that their identifiers have in BiGG, VMH, KEGG or MetaCyc, so a group may be only a fragment of its pathway.

1. Isocitrate lyase (ICL), EC 4.1.3.1
   Isocitrate => Glyoxylate + Succinate  (cytosol)
   Genes: WP_026686708.1

2. Malic enzyme (NADP) (ME2), EC 1.1.1.40
   L-Malate + Nicotinamide adenine dinucleotide phosphate => CO2 + Nicotinamide adenine dinucleotide phosphate - reduced + Pyruvate  (cytosol)
   Genes: WP_026685920.1

3. Inorganic diphosphatase (PPA), EC 3.6.1.1
   H2O + Diphosphate => H+ + 2 Phosphate  (cytosol)
   Genes: WP_026685420.1 or WP_026685479.1

4. Inorganic triphosphatase (PPA2), EC 3.6.1.25
   H2O + Inorganic triphosphate => H+ + Phosphate + Diphosphate  (cytosol)
   Genes: WP_026685420.1

5. Phosphoenolpyruvate carboxylase (PPC), EC 4.1.1.31
   CO2 + H2O + Phosphoenolpyruvate => H+ + Oxaloacetate + Phosphate  (cytosol)
   Genes: WP_026685194.1

6. Phosphoenolpyruvate carboxykinase (PPCK), EC 4.1.1.49
   ATP + Oxaloacetate => ADP + CO2 + Phosphoenolpyruvate  (cytosol)
   Genes: WP_026686306.1